# Vesicle trafficking > post-Golgi trafficking > clathrin coated vesicle (CCV) machinery > TPLATE cargo co-adaptor complex

Organism: Asparagus officinalis
Source: MapMan bin assignment (PLAZA 5.0)

Vesicle trafficking > post-Golgi trafficking > clathrin coated vesicle (CCV) machinery > TPLATE cargo co-adaptor complex > component TML (1):
- evm.TU.AsparagusV1_05.3479.V1.1

Vesicle trafficking > post-Golgi trafficking > clathrin coated vesicle (CCV) machinery > TPLATE cargo co-adaptor complex > component LOLITA (1):
- evm.TU.AsparagusV1_08.110.V1.1

Vesicle trafficking > post-Golgi trafficking > clathrin coated vesicle (CCV) machinery > TPLATE cargo co-adaptor complex > component TWD40 (3):
evm.TU.AsparagusV1_04.1655.V1.1, evm.TU.AsparagusV1_04.1656.V1.1, evm.TU.AsparagusV1_05.2814.V1.1

Vesicle trafficking > post-Golgi trafficking > clathrin coated vesicle (CCV) machinery > TPLATE cargo co-adaptor complex > component TASH3 (2):
- evm.TU.AsparagusV1_08.3579.V1.1
- evm.TU.AsparagusV1_Unassigned.763.V1.1

Vesicle trafficking > post-Golgi trafficking > clathrin coated vesicle (CCV) machinery > TPLATE cargo co-adaptor complex > component CAP1/ECA4 (2):
evm.TU.AsparagusV1_03.3059.V1.1, evm.TU.AsparagusV1_08.727.V1.1

Vesicle trafficking > post-Golgi trafficking > clathrin coated vesicle (CCV) machinery > TPLATE cargo co-adaptor complex > component EH (3):
evm.TU.AsparagusV1_07.2333.V1.1, evm.TU.AsparagusV1_10.240.V1.1, evm.TU.AsparagusV1_10.241.V1.1

Identifier: 22.3.1.7
Parent bin: Vesicle trafficking > post-Golgi trafficking > clathrin coated vesicle (CCV) machinery
Child terms with annotated genes: Vesicle trafficking > post-Golgi trafficking > clathrin coated vesicle (CCV) machinery > TPLATE cargo co-adaptor complex > component TML (1); Vesicle trafficking > post-Golgi trafficking > clathrin coated vesicle (CCV) machinery > TPLATE cargo co-adaptor complex > component LOLITA (1); Vesicle trafficking > post-Golgi trafficking > clathrin coated vesicle (CCV) machinery > TPLATE cargo co-adaptor complex > component TWD40 (3); Vesicle trafficking > post-Golgi trafficking > clathrin coated vesicle (CCV) machinery > TPLATE cargo co-adaptor complex > component TASH3 (2); Vesicle trafficking > post-Golgi trafficking > clathrin coated vesicle (CCV) machinery > TPLATE cargo co-adaptor complex > component CAP1/ECA4 (2); Vesicle trafficking > post-Golgi trafficking > clathrin coated vesicle (CCV) machinery > TPLATE cargo co-adaptor complex > component EH (3)
